A pathway in Equus caballus.

Interactions:
- KEAP1 -> KEAP1
- KEAP1 -| NFE2L2
- NFE2L2 -> ATF4
- NFE2L2 -> glutathione reductase RNA
- NFE2L2 -> glutamate cysteine ligase catalytic subunit RNA
- NFE2L2 -> glutamate cysteine ligase modifier subunit RNA
- ATF4 -> ATF4
- ATF4 -> SLC3A2
- ATF4 -> SLC7A5
- ATF4 -> SLC1A5
- SLC3A2 -> SLC3A2
- SLC7A5 -> SLC7A5
- SLC1A5 -> SLC1A5
- SLC1A5 -> L-Isoleucine
- SLC1A5 -> L-leucine
- SLC1A5 -> L-tyrosine
- SLC1A5 -> L-Valine
- SLC1A5 -> L-tryptophan
- SLC1A5 -> L-threonine
- SLC1A5 -> L-alanine
- SLC1A5 -> L-glutamine
- SLC1A5 -> L-asparagine
- glutamate cysteine ligase catalytic subunit RNA -> glutamate cysteine ligase modifier subunit RNA
- glutamate cysteine ligase modifier subunit RNA -> glutamate cysteine ligase modifier subunit RNA
- ROS -> KEAP1
- SLC7A11 -> SLC7A11
- (SLC3A2, SLC7A11) -> cysteine
- cysteine -> L-cysteine
- L-cysteine -> glutamate cysteine ligase modifier subunit RNA
- (SLC3A2, SLC7A5) -> L-Isoleucine
- (SLC3A2, SLC7A5) -> L-leucine
- (SLC3A2, SLC7A5) -> L-tyrosine
- (SLC3A2, SLC7A5) -> L-Valine
- (SLC3A2, SLC7A5) -> L-tryptophan
- Pi -> glutamate cysteine ligase modifier subunit RNA
- ADP -> glutamate cysteine ligase modifier subunit RNA

Genes and proteins (7): NFE2L2, SLC3A2, ATF4, SLC7A5, SLC1A5, KEAP1, SLC7A11

Metabolites: Pi, L-leucine, ROS, cysteine, L-Isoleucine, L-tyrosine, L-Valine, L-tryptophan, L-threonine, L-alanine, L-glutamine, L-asparagine, ADP, L-cysteine

Pathway name: mRNA, protein, and metabolite inducation pathway by cyclosporin A
Organism: Equus caballus. WikiPathways WP3953.
This pathway was inferred from Homo sapiens pathway WP3953.gpml (WP3953_r106206) with a 92.0% conversion rate.
Classified as: xenobiotic metabolic pathway

Exposure to cyclosporin A triggers a cascade of changes in expression and abundance of various mRNAs, proteins, and metabolites, which can be measured experimentally.

Notes on components:
- Pi: Assuming this is Phosphate ion
References:
- Wilmes A et al. (2013) Application of integrated transcriptomic, proteomic and metabolomic profiling for the delineation of mechanisms of drug induced cell stress. J Proteomics. PMID 23238060